Xylan Metabolism in Zunongwangia profunda SM A87 SMA 87
Subsystem of EMBL GEMs Zunongwangia profunda SM A87 SMA 87, a genome-scale metabolic model of Zunongwangia profunda SM A87 SMA 87. It holds 6 reactions and 5 genes.
The model file names no subsystems; reactions are grouped by the subsystem or pathway that their identifiers have in BiGG, VMH, KEGG or MetaCyc, so a group may be only a fragment of its pathway.

- H2O + Xylan (4 backbone units, 1 glcur side chain) <=> D-Glucuronate + Xylotetraose in the cytosol. Alpha-glucuronidase, de-branching xylan, encoded by WP_013072453.1.
- 3 H2O + Xylotetraose <=> 4 D-Xylose in the cytosol. Exo-xylosidase, encoded by WP_013073554.1 or WP_083759809.1.
- 2 H2O + Xylotriose <=> 3 D-Xylose in the cytosol. Exo-xylosidase, encoded by WP_013073554.1 or WP_083759809.1.
- H2O + Xylobiose <=> 2 D-Xylose in the cytosol. Exo-xylosidase, encoded by WP_013073554.1 or WP_083759809.1.
- H2O + Xylan (12 backbone units, 3 glcur side chain) => Xylan (4 backbone units, 1 glcur side chain) + Xylan (8 backbone units, 2 glcur side chain) in the extracellular space. Xylanase (endo-acting) (extracellular), encoded by WP_013072455.1 or WP_083759807.1.
- H2O + Xylan (8 backbone units, 2 glcur side chain) => 2 Xylan (4 backbone units, 1 glcur side chain) in the extracellular space. Xylanase (endo-acting) (extracellular), encoded by WP_013072455.1 or WP_083759807.1.

Genes: WP_013072453.1, WP_013072455.1, WP_083759807.1, WP_013073554.1, WP_083759809.1